L-phenylalanine biosynthesis in Aporhodopirellula sallentina SM41

Class: Amino-acid biosynthesis. Proteins placed by automatic annotation (unreviewed entries).

Sub-pathway: phenylpyruvate from prephenate
Step 1 of 1: prephenate dehydratase (EC 4.2.1.51); chorismate mutase (EC 5.4.99.5). Genes: RSSM_06186 (M5U8S6)
  prephenate + H(+) = 3-phenylpyruvate + CO2 + H2O [RHEA:21648]
  chorismate = prephenate [RHEA:13897]
